Haecon_GEMv0.2 (haecon-GEM): Arachidonic acid metabolism
Organism: Haemonchus contortus
55 reactions and 26 genes.

1. MAR00934, EC 1.14.14.1, 1.14.15.3
   arachidonate + H+ + NADPH + O2 => 10-HETE + H2O + NADP+  (cytosol)
   Genes: V3C99_015176

2. 5,6-EET hydrolase (MAR00945), EC 3.3.2.9, 3.3.2.10
   5,6-EET + H2O => 5,6-DHET  (cytosol)
   Genes: V3C99_016268

3. 8,9-EET hydrolase (MAR00949), EC 3.3.2.9, 3.3.2.10
   8,9-EET + H2O => 8,9-DHET  (cytosol)
   Genes: V3C99_016268

4. 11,12-EET hydrolase (MAR00953), EC 3.3.2.9, 3.3.2.10
   11,12-EET + H2O => 11,12-DHET  (cytosol)
   Genes: V3C99_016268

5. 14,15-EET hydrolase (MAR00957), EC 3.3.2.9, 3.3.2.10
   14,15-EET + H2O => 14,15-DHET  (cytosol)
   Genes: V3C99_016268

6. Glutathione: 5-HPETE oxidoreductase (MAR00963), EC 1.11.1.9
   5(S)-HPETE + 2 GSH => 5(S)-HETE + GSSG + H2O  (mitochondria)
   Genes: V3C99_006421 or V3C99_007942 or V3C99_011331

7. MAR00979
   5-oxo-12-HETE <=> 5-oxo-6-trans-LTB4  (cytosol)
   Evidence: PMID 1326548, 7929234

8. (15S)-15-Hydroxy-5,8,11-cis-13-trans-icosatetraenoate:NADP+ 15-oxidoreductase (MAR00989), EC 1.1.1.232
   15(S)-HETE + NADP+ => 15-oxoETE + H+ + NADPH  (cytosol)

9. (15S)-15-Hydroxy-5,8,11-cis-13-trans-icosatetraenoate:NAD+ 15-oxidoreductase (MAR00990), EC 1.1.1.232
   15(S)-HETE + NAD+ => 15-oxoETE + H+ + NADH  (cytosol)

10. MAR01002, EC 3.3.2.9, 3.3.2.10
   (5S,6S)-epoxy-(15R)-hydroxy-ETE + H2O <=> 15-epi-lipoxin A4  (cytosol)
   Genes: V3C99_016268
   Evidence: PMID 11323741, 9870464

11. MAR01003, EC 3.3.2.9, 3.3.2.10
   (5S,6S)-epoxy-(15R)-hydroxy-ETE + H2O <=> 15-epi-lipoxin A4  (peroxisome)
   Genes: V3C99_016268
   Evidence: PMID 11323741, 9870464

12. MAR01004, EC 3.3.2.9, 3.3.2.10
   (5S,6S)-epoxy-(15R)-hydroxy-ETE + H2O <=> 15-epi-lipoxin A4  (endoplasmic reticulum)
   Genes: V3C99_016268
   Evidence: PMID 11323741, 9870464

13. MAR01006, EC 3.3.2.9, 3.3.2.10
   (5S,6S)-epoxy-(15R)-hydroxy-ETE + H2O <=> 15-epi-lipoxin B4  (cytosol)
   Genes: V3C99_016268
   Evidence: PMID 11323741, 9870464

14. MAR01007, EC 3.3.2.9, 3.3.2.10
   (5S,6S)-epoxy-(15R)-hydroxy-ETE + H2O <=> 15-epi-lipoxin B4  (peroxisome)
   Genes: V3C99_016268
   Evidence: PMID 11323741, 9870464

15. MAR01008, EC 3.3.2.9, 3.3.2.10
   (5S,6S)-epoxy-(15R)-hydroxy-ETE + H2O <=> 15-epi-lipoxin B4  (endoplasmic reticulum)
   Genes: V3C99_016268
   Evidence: PMID 11323741, 9870464

16. MAR01020, EC 3.3.2.9, 3.3.2.10
   5,6-epoxytetraene + H2O <=> lipoxin B4  (cytosol)
   Genes: V3C99_016268
   Evidence: PMID 11323741, 9870464

17. MAR01021, EC 3.3.2.9, 3.3.2.10
   5,6-epoxytetraene + H2O <=> lipoxin B4  (nucleus)
   Genes: V3C99_016268
   Evidence: PMID 11323741, 9870464

18. MAR01022, EC 3.3.2.9, 3.3.2.10
   5,6-epoxytetraene + H2O <=> lipoxin B4  (endoplasmic reticulum)
   Genes: V3C99_016268
   Evidence: PMID 11323741, 9870464

19. MAR01023, EC 3.3.2.9, 3.3.2.10
   5,6-epoxytetraene + H2O <=> lipoxin B4  (peroxisome)
   Genes: V3C99_016268
   Evidence: PMID 11323741, 9870464

20. MAR01025, EC 3.3.2.9, 3.3.2.10
   5,6-epoxytetraene + H2O <=> lipoxin A4  (cytosol)
   Genes: V3C99_016268
   Evidence: PMID 9870464, 11323741

21. MAR01026, EC 3.3.2.9, 3.3.2.10
   5,6-epoxytetraene + H2O <=> lipoxin A4  (nucleus)
   Genes: V3C99_016268
   Evidence: PMID 9870464, 11323741

22. MAR01027, EC 3.3.2.9, 3.3.2.10
   5,6-epoxytetraene + H2O <=> lipoxin A4  (endoplasmic reticulum)
   Genes: V3C99_016268
   Evidence: PMID 9870464, 11323741

23. MAR01028, EC 3.3.2.9, 3.3.2.10
   5,6-epoxytetraene + H2O <=> lipoxin A4  (peroxisome)
   Genes: V3C99_016268
   Evidence: PMID 9870464, 11323741

24. MAR01040
   12(S)-HETE + NADP+ => 12-oxoETE + H+ + NADPH  (cytosol)

25. 12-HPETE hydroxymutase (MAR01041), EC 5.4.4.-
   12(S)-HPETE <=> hepoxilin B3  (cytosol)

26. Hepoxilin B3 hydrolase (MAR01042)
   H2O + hepoxilin B3 <=> trioxilin B3  (cytosol)

27. 12-HPETE hydroxymutase (MAR01043), EC 1.11.1.9
   12(S)-HPETE <=> hepoxilin A3  (cytosol)
   Genes: V3C99_006421 or V3C99_007942 or V3C99_011331
   Evidence: PMID 9837935, 3942774, 2377602, 10224163

28. MAR01050, EC 2.5.1.18
   GSH + hepoxilin A3 <=> hepoxilin A3-c  (cytosol)
   Genes: V3C99_001285 or V3C99_011370 or V3C99_018865
   Evidence: PMID 9755286

29. MAR01055, EC 3.3.2.9, 3.3.2.10
   H2O + hepoxilin A3 <=> trioxilin A3  (cytosol)
   Genes: V3C99_016268
   Evidence: PMID 3942774

30. 12-HPETE hydroxymutase (MAR01045), EC 1.11.1.9
   12(S)-HPETE <=> hepoxilin A3  (extracellular)
   Genes: V3C99_006421 or V3C99_007942 or V3C99_011331
   Evidence: PMID 9837935, 3942774, 2377602, 10224163

31. 12-HPETE hydroxymutase (MAR01048), EC 1.11.1.9
   12(S)-HPETE <=> hepoxilin A3  (peroxisome)
   Genes: V3C99_006421 or V3C99_007942 or V3C99_011331
   Evidence: PMID 9837935, 3942774, 2377602, 10224163

32. MAR01054, EC 2.5.1.18
   GSH + hepoxilin A3 <=> hepoxilin A3-c  (peroxisome)
   Genes: V3C99_001285 or V3C99_011370 or V3C99_018865
   Evidence: PMID 9755286

33. MAR01058, EC 3.3.2.9, 3.3.2.10
   H2O + hepoxilin A3 <=> trioxilin A3  (peroxisome)
   Genes: V3C99_016268
   Evidence: PMID 3942774

34. 12-HPETE hydroxymutase (MAR01049), EC 1.11.1.9
   12(S)-HPETE <=> hepoxilin A3  (endoplasmic reticulum)
   Genes: V3C99_006421 or V3C99_007942 or V3C99_011331
   Evidence: PMID 9837935, 3942774, 2377602, 10224163

35. MAR01053, EC 2.5.1.18
   GSH + hepoxilin A3 <=> hepoxilin A3-c  (endoplasmic reticulum)
   Genes: V3C99_001285 or V3C99_011370 or V3C99_018865
   Evidence: PMID 9755286

36. MAR01057, EC 3.3.2.9, 3.3.2.10
   H2O + hepoxilin A3 <=> trioxilin A3  (endoplasmic reticulum)
   Genes: V3C99_016268
   Evidence: PMID 3942774

37. MAR01065, EC 1.1.1.35, 1.3.3.6, 2.3.1.154, 2.3.1.16, 3.1.2.2, 4.2.1.17, 5.1.99.4, 6.2.1.-
   11,12-EET + ATP + CoA + 2 H2O + NAD+ + O2 => 9,10-epoxy-(6Z,12Z)-octadecadienoic acid + acetyl-CoA + AMP + H2O2 + NADH + PPi  (cytosol)
   Genes: V3C99_000507 or V3C99_002456 or V3C99_004001 or V3C99_005832 or V3C99_007326 or V3C99_007607 or V3C99_008969 or V3C99_009075 or V3C99_009513 or V3C99_011642 or V3C99_014647 or V3C99_016684 or V3C99_017659 or V3C99_018939

38. MAR01066, EC 1.1.1.35, 1.3.3.6, 2.3.1.154, 2.3.1.16, 3.1.2.2, 4.2.1.17, 5.1.99.4, 6.2.1.-
   9,10-epoxy-(6Z,12Z)-octadecadienoic acid + ATP + CoA + 2 H2O + NAD+ + O2 => 7,8-epoxy-(4Z,10Z)-hexadecadienoic acid + acetyl-CoA + AMP + 2 H+ + H2O2 + NADH + PPi  (cytosol)
   Genes: V3C99_000507 or V3C99_002456 or V3C99_004001 or V3C99_005832 or V3C99_007326 or V3C99_007607 or V3C99_008969 or V3C99_009075 or V3C99_009513 or V3C99_011642 or V3C99_014647 or V3C99_016684 or V3C99_017659 or V3C99_018939

39. MAR01067, EC 1.1.1.35, 1.3.3.6, 2.3.1.154, 2.3.1.16, 3.1.2.2, 4.2.1.17, 5.1.99.4, 6.2.1.-
   7,8-epoxy-(4Z,10Z)-hexadecadienoic acid + ATP + CoA + 2 H2O + NAD+ + O2 => 5,6-epoxy-(8Z)-tetradecenoic acid + acetyl-CoA + AMP + H2O2 + NADH + PPi  (cytosol)
   Genes: V3C99_000507 or V3C99_002456 or V3C99_004001 or V3C99_005832 or V3C99_007326 or V3C99_007607 or V3C99_008969 or V3C99_009075 or V3C99_009513 or V3C99_011642 or V3C99_014647 or V3C99_016684 or V3C99_017659 or V3C99_018939

40. MAR01068, EC 1.1.1.35, 1.3.3.6, 2.3.1.154, 2.3.1.16, 3.1.2.2, 4.2.1.17, 5.1.99.4, 6.2.1.-
   14,15-EET + ATP + CoA + 2 H2O + NAD+ + O2 => 12,13-epoxy-(6Z,9Z)-octadecadienoic acid + acetyl-CoA + AMP + H2O2 + NADH + PPi  (cytosol)
   Genes: V3C99_000507 or V3C99_002456 or V3C99_004001 or V3C99_005832 or V3C99_007326 or V3C99_007607 or V3C99_008969 or V3C99_009075 or V3C99_009513 or V3C99_011642 or V3C99_014647 or V3C99_016684 or V3C99_017659 or V3C99_018939

41. MAR01069, EC 1.1.1.35, 1.3.3.6, 2.3.1.154, 2.3.1.16, 3.1.2.2, 4.2.1.17, 5.1.99.4, 6.2.1.-
   12,13-epoxy-(6Z,9Z)-octadecadienoic acid + ATP + CoA + 2 H2O + NAD+ + O2 => 10,11-epoxy-(4Z,7Z)-hexadecadienoic acid + acetyl-CoA + AMP + 2 H+ + H2O2 + NADH + PPi  (cytosol)
   Genes: V3C99_000507 or V3C99_002456 or V3C99_004001 or V3C99_005832 or V3C99_007326 or V3C99_007607 or V3C99_008969 or V3C99_009075 or V3C99_009513 or V3C99_011642 or V3C99_014647 or V3C99_016684 or V3C99_017659 or V3C99_018939

42. MAR01070, EC 1.1.1.35, 1.3.3.6, 2.3.1.154, 2.3.1.16, 3.1.2.2, 4.2.1.17, 5.1.99.4, 6.2.1.-
   10,11-epoxy-(4Z,7Z)-hexadecadienoic acid + ATP + CoA + H+ + 2 H2O + NAD+ + O2 => 8,9-epoxy-(5Z)-tetradecenoic acid + acetyl-CoA + AMP + H2O2 + NADH + PPi  (cytosol)
   Genes: V3C99_000507 or V3C99_002456 or V3C99_004001 or V3C99_005832 or V3C99_007326 or V3C99_007607 or V3C99_008969 or V3C99_009075 or V3C99_009513 or V3C99_011642 or V3C99_014647 or V3C99_016684 or V3C99_017659 or V3C99_018939

43. MAR01074, EC 1.3.1.-
   12(S)-HETE + H+ + NADH <=> 12-hetre + NAD+  (cytosol)
   Genes: V3C99_012046 or V3C99_013360

44. MAR01079, EC 3.5.1.99
   arachidonate + glycerol + 5 H+ => 2 H2O + noladin-ether  (cytosol)
   Genes: V3C99_009994

45. MAR03015, EC 3.1.2.2, 3.1.2.22
   arachidonyl-CoA + H2O => arachidonate + CoA + H+  (peroxisome)
   Genes: V3C99_003195 or V3C99_017659
   Evidence: PMID 10092594, 6151837

46. Leukotriene-B4 20-Monooxygenase (MAR03909), EC 1.14.13.30
   H+ + leukotriene B4 + NADPH + O2 => 5,12,20-TriHETE + H2O + NADP+  (cytosol)
   Evidence: PMID 10224163, 2377602, 9837935

47. Glutathione Peroxidase (MAR03918), EC 1.11.1.9
   12(S)-HPETE <=> hepoxilin A3  (mitochondria)
   Genes: V3C99_006421 or V3C99_011331
   Evidence: PMID 10224163, 2377602, 3942774, 9837935

48. Glutathione Transferase (MAR03926), EC 2.5.1.18
   GSH + hepoxilin A3 <=> hepoxilin A3-c  (mitochondria)
   Genes: V3C99_018865
   Evidence: PMID 9755286

49. Glutathione Peroxidase (MAR03924), EC 1.11.1.9
   12(S)-HPETE <=> hepoxilin A3  (nucleus)
   Genes: V3C99_011331
   Evidence: PMID 10224163, 2377602, 3942774, 9837935

50. Arachidonate 12-Lipoxygenase (MAR03927), EC 1.13.11.31
   O2 + 2 5(S)-HETE => 2 leukotriene B4  (nucleus)
   Evidence: PMID 1326548, 7929234

51. Arachidonate 12-Lipoxygenase (MAR03930), EC 1.13.11.31
   O2 + 2 5(S)-HETE => 2 leukotriene B4  (peroxisome)
   Evidence: PMID 1326548, 7929234

52. Arachidonate 12-Lipoxygenase (MAR03934), EC 1.13.11.31
   O2 + 2 5-oxo-ETE => 2 5-oxo-12-HETE  (mitochondria)
   Evidence: PMID 1326548, 7929234

53. Arachidonate 12-Lipoxygenase (MAR03936), EC 1.13.11.31
   O2 + 2 5-oxo-ETE => 2 5-oxo-12-HETE  (peroxisome)
   Evidence: PMID 1326548, 7929234

54. Glutathione: 5-HPETE oxidoreductase (MAR00960), EC 1.11.1.9
   5(S)-HPETE + 2 GSH => 5(S)-HETE + GSSG + H2O  (cytosol)
   Genes: V3C99_006421 or V3C99_007942 or V3C99_011331

55. Glutathione: 15-HPETE oxidoreductase (MAR00988), EC 1.11.1.9
   15(S)-HETE + GSSG + H2O <=> 15(S)-HPETE + 2 GSH  (cytosol)
   Genes: V3C99_006421 or V3C99_007942 or V3C99_011331

Genes: V3C99_015176, V3C99_016268, V3C99_006421, V3C99_007942, V3C99_011331, V3C99_001285, V3C99_011370, V3C99_018865, V3C99_000507, V3C99_002456, V3C99_004001, V3C99_005832, V3C99_007326, V3C99_007607, V3C99_008969, V3C99_009075, V3C99_009513, V3C99_011642, V3C99_014647, V3C99_016684, V3C99_017659, V3C99_018939, V3C99_012046, V3C99_013360, V3C99_009994, V3C99_003195